Protoporphyrin-IX biosynthesis in Psilocybe cf. subviscida

Class: Porphyrin-containing compound metabolism. Proteins placed by automatic annotation (unreviewed entries).

Sub-pathway: 5-aminolevulinate from glycine
Step 1 of 1: 5-aminolevulinate synthase (EC 2.3.1.37). Genes: D9619_000987 (A0A8H5BFW6), D9619_004303 (A0A8H5F8H7)
  succinyl-CoA + glycine + H(+) = 5-aminolevulinate + CO2 + CoA [RHEA:12921]

Sub-pathway: coproporphyrinogen-III from 5-aminolevulinate
Step 1 of 4: porphobilinogen synthase (EC 4.2.1.24). Genes: D9619_001902 (A0A8H5BF90)
  2 5-aminolevulinate = porphobilinogen + 2 H2O + H(+) [RHEA:24064]
Step 4 of 4: uroporphyrinogen decarboxylase (EC 4.1.1.37). Genes: D9619_000274 (A0A8H5F2C9)
  uroporphyrinogen III + 4 H(+) = coproporphyrinogen III + 4 CO2 [RHEA:19865]

Sub-pathway: protoporphyrin-IX from protoporphyrinogen-IX
Step 1 of 1: protoporphyrinogen oxidase (EC 1.3.3.4). Genes: D9619_007786 (A0A8H5AUF3)
  protoporphyrinogen IX + 3 O2 = protoporphyrin IX + 3 H2O2 [RHEA:25576]

Not placed at a step:
Other members. Genes: D9619_006501 (A0A8H5EXY8), D9619_009126 (A0A8H5FAH1)
